cellulose biosynthesis

Organism: Brachypodium distachyon
Source: BrachypodiumCyc table of 20230103 (computationally predicted pathway/genome database)

Identifier: PWY-1001
Pathway class: Primary Cell Wall; Polysaccharide Biosynthesis; Secondary Cell Wall
Evidence in the reference record: experimental

Summary (from the reference record of this pathway):
Cellulose is present universally in the cell walls of plants. It accounts for about 20% (by weight) of the primary cell walls and about 50% of the secondary cell walls. The primary structure of cellulose is a linear array of D-glucose joined by beta (1,4) glycosyl linkage. The biosynthesis of cellulose is catalyzed by the cellulose synthase enzyme complex which is visualized as rosettes located in the plasma membrane. It is proposed that each rosette is composed of six subunits, and each rosette subunit in turn is composed of 6 cellulose synthases. Each individual cellulose synthase catalyzes the formation of one glucan chain which then associates with neighbor chains of the same rosette to form cellulose microfibrils [PMID 12514238]. In Arabidopsis, at least six cellulose synthase genes were shown to be required in cellulose synthesis. CesA1, CesA3, and CesA6 are involved in cellulose biosynthesis in the primary walls. CesA4, CesA7, and CesA8 are involved in cellulose synthesis in the secondary walls. Mutant and mutant complementation analysis indicate that these isoforms of cellulose synthase are not functionally redundant. UDP-glucose channeled from sucrose degradation is the substrate for cellulose synthesis. It was hypothesized that cellulose synthesis needs a primer. Recent work in cotton has shown that sitosterol-beta-glucose can serve as a primer. UDP-glucose can be used to form sterol cellodextrins from sitosterol-beta-glucose, presumably catalyzed by a cellulose synthase [PMID 11778054]. In addition to cellulose synthase, endo-1,4-beta-glucanase is also required in cellulose biosynthesis. It is possibly involved in trimming off defective glucans from the growing microfibrils, or cleaving off the sitosterol-beta-glucose primer from the growing glucan chains [PMID 11351091].

Reaction steps:
1. UDP-α-D-glucose + cellulose => cellulose + UDP (EC 2.4.1.12; CELLULOSE-SYNTHASE-UDP-FORMING-RXN)
   enzyme: cellulose synthase, encoded by Bradi1g02510, Bradi1g04597, Bradi1g29060, Bradi1g36740, Bradi1g53207, Bradi1g54250, Bradi2g34240, Bradi2g49912, Bradi3g00491, Bradi3g16307, Bradi3g28350, Bradi3g56440, Bradi4g30540, Bradi4g33080, Bradi4g33090, Bradi5g10130

Genes (16): Bradi1g02510, Bradi1g04597, Bradi1g29060, Bradi1g36740, Bradi1g53207, Bradi1g54250, Bradi2g34240, Bradi2g49912, Bradi3g00491, Bradi3g16307, Bradi3g28350, Bradi3g56440, Bradi4g30540, Bradi4g33080, Bradi4g33090, Bradi5g10130
